Organism: Oryza sativa Japonica Group
Source: MapMan bin assignment (MapMan store resource 541)

Component COX1 (3):
LOC_Os12g33946, p14578|cox1_orysj, q7jai6|q7jai6_orysj

Component COX2 (2):
- p04373|cox2_orysj
- q8hcp6|q8hcp6_orysj

Component COX3 (1):
- q8hcr6|q8hcr6_orysj

Component COX5b (2):
LOC4325317, LOC4340088

Component COX5c (1):
LOC4352516

Component COX6a (1):
LOC4334266

Component COX6b (3):
- LOC4330974 (cytochrome c oxidase subunit 6b-2)
- LOC4333018 (cytochrome c oxidase subunit 6b-1)
- LOC_Os07g42910

MapMan bin: Cellular respiration > oxidative phosphorylation > cytochrome c oxidase complex > core components
Identifier: 2.4.5.1
Parent bin: Cellular respiration > oxidative phosphorylation > cytochrome c oxidase complex
Child terms with annotated genes: Cellular respiration > oxidative phosphorylation > cytochrome c oxidase complex > core components > component COX1 (3); Cellular respiration > oxidative phosphorylation > cytochrome c oxidase complex > core components > component COX2 (2); Cellular respiration > oxidative phosphorylation > cytochrome c oxidase complex > core components > component COX3 (1); Cellular respiration > oxidative phosphorylation > cytochrome c oxidase complex > core components > component COX5b (2); Cellular respiration > oxidative phosphorylation > cytochrome c oxidase complex > core components > component COX5c (1); Cellular respiration > oxidative phosphorylation > cytochrome c oxidase complex > core components > component COX6a (1); Cellular respiration > oxidative phosphorylation > cytochrome c oxidase complex > core components > component COX6b (3)
